# Sevir.3G145600 targets

Organism: Setaria viridis
Source: PlantRegMap
Method: promoter motif matches that lie in conserved elements or pass the FunTFBS conservation filter

Targets with a functional binding site (FunTFBS) (17):
Sevir.9G187400, Sevir.5G023100, Sevir.4G197400, Sevir.8G066700, Sevir.2G385600, Sevir.9G113900, Sevir.7G308900, Sevir.8G031200, Sevir.3G267700, Sevir.2G158600, Sevir.7G331100, Sevir.2G042700, Sevir.5G125500, Sevir.9G105900, Sevir.7G079800, Sevir.6G004900, Sevir.9G573800

Targets with a motif in a conserved element (41):
Sevir.5G277200, Sevir.7G290900, Sevir.3G128300, Sevir.5G134200, Sevir.9G053200, Sevir.1G289300, Sevir.1G080700, Sevir.1G066900, Sevir.9G040600, Sevir.5G209700, Sevir.9G102200, Sevir.3G231400, Sevir.2G130400, Sevir.3G065300, Sevir.5G418000, Sevir.3G362400, Sevir.3G111500, Sevir.9G411000, Sevir.1G101200, Sevir.9G419200, Sevir.5G248700, Sevir.3G044100, Sevir.9G467100, Sevir.5G112600, Sevir.9G260700,
Sevir.3G144100, Sevir.7G049100, Sevir.1G080600, Sevir.2G322500, Sevir.3G144200, Sevir.9G475000, Sevir.3G273000, Sevir.9G035800, Sevir.5G321000, Sevir.1G253900, Sevir.9G290800, Sevir.9G471400, Sevir.3G190500, Sevir.3G410600, Sevir.1G026400, Sevir.6G040900
